Ether lipid metabolism - Enterobacter pseudoroggenkampii
KEGG pathway epu00565
Organism: Enterobacter pseudoroggenkampii (Prokaryotes > Bacteria > Enterobacteria > Enterobacter)
Derived from the reference map by orthology, which does not show that the pathway is active here.
Class: Metabolism > Lipid metabolism

Reactions
* O-1-Alk-1-enyl-2-acyl-sn-glycero-3-phosphoethanolamine => 1-(1-Alkenyl)-sn-glycero-3-phosphoethanolamine. O-1-Alk-1-enyl-2-acyl-sn-glycero-3-phosphoethanolamine + H2O <=> 1-(1-Alkenyl)-sn-glycero-3-phosphoethanolamine + Carboxylate (R07379, EC 3.1.1.4). Catalysed by phospholipase A1/A2: pldA (QVH39_22245).
* 1-Radyl-2-acyl-sn-glycero-3-phosphocholine => 1-Organyl-2-lyso-sn-glycero-3-phosphocholine. 1-Radyl-2-acyl-sn-glycero-3-phosphocholine + H2O <=> 1-Organyl-2-lyso-sn-glycero-3-phosphocholine + Carboxylate (R07387, EC 3.1.1.4). Catalysed by phospholipase A1/A2: pldA.
